Organism: Triticum dicoccoides
Source: MapMan bin assignment (PLAZA 5.0)

Genes assigned to this bin (4):
LOC119322385, TRIDC2AG049220, TRIDC2BG051740, TRIDC6AG032470

MapMan bin: Cellular respiration > tricarboxylic acid cycle > isocitrate dehydrogenase heterodimer > regulatory component
Identifier: 2.3.3.2
Parent bin: Cellular respiration > tricarboxylic acid cycle > isocitrate dehydrogenase heterodimer
